Organism: Tessaracoccus flavescens SST-39T, genome GCF_001998865.1 (Actinomycetota); 22 of 26 orthologous groups of one pathway present.

- AlaS, Alanyl-tRNA synthetase (COG0013; EC 6.1.1.7): BW733_RS16140 (WP_077352111.1, 883 aa)
  tRNA(Ala) + L-alanine + ATP = L-alanyl-tRNA(Ala) + AMP + diphosphate
- ArgS, Arginyl-tRNA synthetase (COG0018; EC 6.1.1.19): BW733_RS10115 (WP_077350188.1, 544 aa)
  tRNA(Arg) + L-arginine + ATP = L-arginyl-tRNA(Arg) + AMP + diphosphate
- AspS, Aspartyl-tRNA synthetase (COG0173; EC 6.1.1.12): BW733_RS16105 (WP_077352100.1, 603 aa)
  tRNA(Asp) + L-aspartate + ATP = L-aspartyl-tRNA(Asp) + AMP + diphosphate
- CysS, Cysteinyl-tRNA synthetase (COG0215; EC 6.1.1.16): BW733_RS01005 (WP_077347094.1, 466 aa), BW733_RS01010 (WP_077347096.1, 412 aa), BW733_RS11010 (WP_077350474.1, 478 aa), BW733_RS14625 (WP_077351620.1, 417 aa)
  tRNA(Cys) + L-cysteine + ATP = L-cysteinyl-tRNA(Cys) + AMP + diphosphate
- GatA, Asp-tRNAAsn/Glu-tRNAGln amidotransferase A subunit or related amidase (COG0154; EC 6.3.5.7): BW733_RS15860 (WP_202970378.1, 503 aa)
  L-glutamyl-tRNA(Gln) + L-glutamine + ATP + H2O = L-glutaminyl-tRNA(Gln) + L-glutamate + ADP + phosphate + H(+)
- GatB, Asp-tRNAAsn/Glu-tRNAGln amidotransferase B subunit (COG0064): BW733_RS15865 (WP_077352012.1, 495 aa)
- GatC, Asp-tRNAAsn/Glu-tRNAGln amidotransferase C subunit (COG0721): BW733_RS15855 (WP_077352008.1, 97 aa)
- GlyS, Glycyl-tRNA synthetase beta subunit (COG0751; EC 6.1.1.14): BW733_RS03810 (WP_237268371.1, 1015 aa)
  tRNA(Gly) + glycine + ATP = glycyl-tRNA(Gly) + AMP + diphosphate
- GlyQ, Glycyl-tRNA synthetase alpha subunit (COG0752; EC 6.1.1.14): BW733_RS03810 (WP_237268371.1, 1015 aa)
  tRNA(Gly) + glycine + ATP = glycyl-tRNA(Gly) + AMP + diphosphate
- HisS, Histidyl-tRNA synthetase (COG0124; EC 6.1.1.21): BW733_RS16095 (WP_077352096.1, 443 aa)
  tRNA(His) + L-histidine + ATP = L-histidyl-tRNA(His) + AMP + diphosphate + H(+)
- IleS, Isoleucyl-tRNA synthetase (COG0060; EC 6.1.1.5): BW733_RS05710 (WP_077348716.1, 1044 aa)
  tRNA(Ile) + L-isoleucine + ATP = L-isoleucyl-tRNA(Ile) + AMP + diphosphate
- LeuS, Leucyl-tRNA synthetase (COG0495; EC 6.1.1.4): BW733_RS00695 (WP_077346998.1, 822 aa)
  tRNA(Leu) + L-leucine + ATP = L-leucyl-tRNA(Leu) + AMP + diphosphate
- LysU, Lysyl-tRNA synthetase (class II) (COG1190; EC 6.1.1.6): BW733_RS09810 (WP_077350082.1, 505 aa)
  tRNA(Lys) + L-lysine + ATP = L-lysyl-tRNA(Lys) + AMP + diphosphate
- MetG, Methionyl-tRNA synthetase (COG0143; EC 6.1.1.10): BW733_RS13240 (WP_077351181.1, 595 aa)
  tRNA(Met) + L-methionine + ATP = L-methionyl-tRNA(Met) + AMP + diphosphate
- PheS, Phenylalanyl-tRNA synthetase alpha subunit (COG0016; EC 6.1.1.20): BW733_RS08625 (WP_077349688.1, 372 aa), BW733_RS14680 (WP_077351639.1, 369 aa)
  tRNA(Phe) + L-phenylalanine + ATP = L-phenylalanyl-tRNA(Phe) + AMP + diphosphate + H(+)
- PheT, Phenylalanyl-tRNA synthetase beta subunit (COG0072; EC 6.1.1.20): BW733_RS14685 (WP_077351641.1, 829 aa)
  tRNA(Phe) + L-phenylalanine + ATP = L-phenylalanyl-tRNA(Phe) + AMP + diphosphate + H(+)
- ProS, Prolyl-tRNA synthetase (COG0442; EC 6.1.1.15): BW733_RS01450 (WP_077347244.1, 591 aa), BW733_RS03980 (WP_077348087.1, 469 aa)
  tRNA(Pro) + L-proline + ATP = L-prolyl-tRNA(Pro) + AMP + diphosphate
- SerS, Seryl-tRNA synthetase (COG0172; EC 6.1.1.11): BW733_RS06280 (WP_077348913.1, 424 aa)
  (1) tRNA(Ser) + L-serine + ATP = L-seryl-tRNA(Ser) + AMP + diphosphate + H(+). (2) tRNA(Sec) + L-serine + ATP = L-seryl-tRNA(Sec) + AMP + diphosphate + H(+)
- TrpS, Tryptophanyl-tRNA synthetase (COG0180; EC 6.1.1.2): BW733_RS17405 (WP_077352553.1, 363 aa)
  tRNA(Trp) + L-tryptophan + ATP = L-tryptophyl-tRNA(Trp) + AMP + diphosphate + H(+)
- TyrS, Tyrosyl-tRNA synthetase (COG0162; EC 6.1.1.1): BW733_RS14760 (WP_077353042.1, 417 aa)
  tRNA(Tyr) + L-tyrosine + ATP = L-tyrosyl-tRNA(Tyr) + AMP + diphosphate + H(+)
- ThrS, Threonyl-tRNA synthetase (COG0441; EC 6.1.1.3): BW733_RS16990 (WP_077352410.1, 678 aa)
  tRNA(Thr) + L-threonine + ATP = L-threonyl-tRNA(Thr) + AMP + diphosphate + H(+)
- ValS, Valyl-tRNA synthetase (COG0525; EC 6.1.1.9): BW733_RS14060 (WP_077351439.1, 853 aa)
  tRNA(Val) + L-valine + ATP = L-valyl-tRNA(Val) + AMP + diphosphate
Not found in this genome: AsnS (COG0017), GRS1 (COG0423), LysS (COG1384), SepRS (COG2024)

Pathway or system: Aminoacyl-tRNA synthetases.
